Gut microbiome atlas model msp_1199: Pentose phosphate pathway
Organism: unclassified Clostridiales 5 (metagenomic species pangenome msp_1199)
8 reactions.
The model file names no subsystems; reactions are grouped by the subsystem or pathway that their identifiers have in BiGG, VMH, KEGG or MetaCyc, so a group may be only a fragment of its pathway.

1. D-Ribose 1,5-phosphomutase, EC 5.4.2.2, 5.4.2.7
   Ribose 1-phosphate <-> ribose-5-phosphate  (cytosol)

2. ATP:D-ribose-5-phosphate pyrophosphotransferase, EC 2.7.6.1
   ATP + ribose-5-phosphate -> AMP + PRPP  (cytosol)

3. D-Ribose-5-phosphate ketol-isomerase, EC 5.3.1.6
   ribose-5-phosphate <-> D-Ribulose5-phosphate  (cytosol)

4. D-Ribulose-5-phosphate 3-epimerase, EC 5.1.3.1
   D-Ribulose5-phosphate <-> D-Xylulose5-phosphate  (cytosol)

5. 2-Deoxy-D-ribose-5-phosphate acetaldehyde-lyase, EC 4.1.2.4
   deoxyribose-5-phosphate <-> Acetaldehyde + Glyceraldehyde3-phosphate  (cytosol)

6. Sedoheptulose-7-phosphate:D-glyceraldehyde-3-phosphate, EC 2.2.1.1
   Glyceraldehyde3-phosphate + Sedoheptulose7-phosphate -> ribose-5-phosphate + D-Xylulose5-phosphate  (cytosol)

7. 6-Phospho-D-glucono-1,5-lactone lactonohydrolase, EC 3.1.1.31
   H2O + 6-phospho-D-glucono-1-5-lactone -> H+ + 6-Phospho-D-gluconate  (cytosol)

8. glyceraldehyde ferredoxin oxidoreductase, EC 1.2.7.5
   H2O + D-Glyceraldehyde + Oxidizedferredoxin <-> H+ + Glycerate + Reducedferredoxin  (cytosol)